Tetrahydrofolate interconversion in Mediterraneibacter butyricigenes

Class: One-carbon metabolism. Proteins placed by automatic annotation (unreviewed entries).

Member: glycine hydroxymethyltransferase (EC 2.1.2.1). Genes: glyA (KGMB01110_03530, A0A391NYG5)
  (6R)-5,10-methylene-5,6,7,8-tetrahydrofolate + glycine + H2O = (6S)-5,6,7,8-tetrahydrofolate + L-serine [RHEA:15481]
Member: methylenetetrahydrofolate reductase (NADH) (EC 1.5.1.54); methylenetetrahydrofolate reductase [NAD(P)H] (EC 1.5.1.20). Genes: metF (KGMB01110_01630, A0A391NXU7)
  (6S)-5-methyl-5,6,7,8-tetrahydrofolate + NAD(+) = (6R)-5,10-methylene-5,6,7,8-tetrahydrofolate + NADH + H(+) [RHEA:19821]
Member: formate--tetrahydrofolate ligase (EC 6.3.4.3). Genes: fhs (KGMB01110_28360, A0A391P511)
  (6S)-5,6,7,8-tetrahydrofolate + formate + ATP = (6R)-10-formyltetrahydrofolate + ADP + phosphate [RHEA:20221]
Member: methylenetetrahydrofolate dehydrogenase (NADP(+)) (EC 1.5.1.5); methenyltetrahydrofolate cyclohydrolase (EC 3.5.4.9). Genes: folD (KGMB01110_28350, A0A391PEV9)
  (6R)-5,10-methylene-5,6,7,8-tetrahydrofolate + NADP(+) = (6R)-5,10-methenyltetrahydrofolate + NADPH [RHEA:22812]
  (6R)-5,10-methenyltetrahydrofolate + H2O = (6R)-10-formyltetrahydrofolate + H(+) [RHEA:23700]
